Organism: Allobosea lupini. Proteins placed by automatic annotation (unreviewed entries).

Sub-pathway: glycine from L-serine
Step 1 of 1: glycine hydroxymethyltransferase (EC 2.1.2.1). Genes: glyA (SAMN04515666_101903, A0A1H7I908)
  (6R)-5,10-methylene-5,6,7,8-tetrahydrofolate + glycine + H2O = (6S)-5,6,7,8-tetrahydrofolate + L-serine [RHEA:15481]

Pathway: glycine biosynthesis (amino-acid biosynthesis) in Allobosea lupini.
